# D-Amino acid metabolism - Otariodibacter oris
KEGG pathway ooi00470
Organism: Otariodibacter oris (Prokaryotes > Bacteria > other Gammaproteobacteria > Otariodibacter)
Projected from a reference pathway through KEGG orthologs, so not all of it need apply to this organism.
Class: Metabolism > Metabolism of other amino acids

Reactions:
- L-Alanine <=> D-Alanine (R00401, EC 5.1.1.1). Catalysed by alanine racemase: A6A10_04545.
- D-Alanine => D-Alanyl-D-alanine. ATP + 2 D-Alanine <=> ADP + Orthophosphate + D-Alanyl-D-alanine (R01150, EC 6.3.2.4). Catalysed by D-alanine-D-alanine ligase: A6A10_02875.
- D-Glutamate => UDP-N-acetylmuramoyl-L-alanyl-D-glutamate. ATP + UDP-N-acetylmuramoyl-L-alanine + D-Glutamate <=> ADP + Orthophosphate + UDP-N-acetylmuramoyl-L-alanyl-D-glutamate (R02783, EC 6.3.2.9). Catalysed by UDP-N-acetylmuramoylalanine--D-glutamate ligase: murD (A6A10_02855).
- L-Glutamate <=> D-Glutamate (R00260, EC 5.1.1.3). Catalysed by glutamate racemase: A6A10_09100.
- LL-2,6-Diaminoheptanedioate <=> meso-2,6-Diaminoheptanedioate (R02735, EC 5.1.1.7). Catalysed by diaminopimelate epimerase: A6A10_00560.
- meso-2,6-Diaminoheptanedioate => L-Lysine. meso-2,6-Diaminoheptanedioate <=> L-Lysine + CO2 (R00451, EC 4.1.1.20). Catalysed by diaminopimelate decarboxylase: A6A10_00055.
